One subsystem of AGORA2 Barnesiella intestinihominis ERR2230085, a genome-scale metabolic model of Barnesiella intestinihominis ERR2230085, version 2.01: 24 reactions and 24 genes.

1. alcohol dehydrogenase (ethanol), EC 1.1.1.1, 1.1.1.71
   Ethanol + NAD+ ⇌ Acetaldehyde + H+ + NADH  (cytosol)
   Genes: ERR2230085.contigs.RAST.CDS.2779
   Rhea 25293; KEGG R00754; MetaNetX MNXR95725

2. Aldehyde Dehydrogenase (Acetaldehyde, NAD), EC 1.2.1.3, 1.2.1.5
   Acetaldehyde + H2O + NAD+ → Acetate + 2 H+ + NADH  (cytosol)
   Genes: ERR2230085.contigs.RAST.CDS.63
   Rhea 25297; KEGG R00710; MetaNetX MNXR95749

3. Acetyl Coenzyme A Synthetase, EC 6.2.1.1
   Acetate + ATP + CoA → Acetyl-CoA + AMP + Diphosphate  (cytosol)
   Rhea 23179; KEGG R00235; MetaNetX MNXR95413

4. Enolase, EC 4.2.1.11
   D-Glycerate 2-phosphate ⇌ H2O + Phosphoenolpyruvate  (cytosol)
   Genes: ERR2230085.contigs.RAST.CDS.1295
   Rhea 10167; KEGG R00658; MetaNetX MNXR97932

5. Pyruvate Kinase, EC 2.7.1.40
   ADP + H+ + Phosphoenolpyruvate → ATP + Pyruvate  (cytosol)
   Genes: ERR2230085.contigs.RAST.CDS.1608
   Rhea 18160; KEGG R00200; MetaNetX MNXR103371

6. Pyruvate,phosphate dikinase., EC 2.7.9.1
   ATP + phosphate + Pyruvate → AMP + H+ + Phosphoenolpyruvate + Diphosphate  (cytosol)
   Genes: ERR2230085.contigs.RAST.CDS.693
   MetaNetX MNXR4389

7. phosphoenolpyruvate synthase, EC 2.7.9.2
   ATP + H2O + Pyruvate → AMP + 2 H+ + Phosphoenolpyruvate + phosphate  (cytosol)
   Genes: ERR2230085.contigs.RAST.CDS.2243
   MetaNetX MNXR4414

8. aldose 1-epimerase (glucose), reversible, EC 5.1.3.3
   beta D-glucose ⇌ D-glucose  (cytosol)
   Genes: ERR2230085.contigs.RAST.CDS.1111 or ERR2230085.contigs.RAST.CDS.781
   MetaNetX MNXR93728

9. Hexokinase (D-Glucose:ATP), EC 2.7.1.1, 2.7.1.2
   ATP + D-glucose → ADP + D-Glucose 6-phosphate + H+  (cytosol)
   Genes: ERR2230085.contigs.RAST.CDS.1913 or ERR2230085.contigs.RAST.CDS.2671
   Rhea 17828; KEGG R00299; MetaNetX MNXR100612

10. alpha-D-Glucose 6-phosphate ketol-isomerase, EC 5.3.1.9
   D-Glucose 6-phosphate ⇌ beta-D-glucose 6-phosphate  (cytosol)
   Genes: ERR2230085.contigs.RAST.CDS.322 or ERR2230085.contigs.RAST.CDS.2669
   MetaNetX MNXR69084

11. beta-D-Glucose 6-phosphate ketol-isomerase, EC 5.3.1.9
   beta-D-glucose 6-phosphate ⇌ D-Fructose 6-phosphate  (cytosol)
   Genes: ERR2230085.contigs.RAST.CDS.2669 or ERR2230085.contigs.RAST.CDS.322
   MetaNetX MNXR82946

12. Phosphofructokinase, EC 2.7.1.11
   ATP + D-Fructose 6-phosphate → ADP + D-Fructose 1,6-bisphosphate + H+  (cytosol)
   Genes: ERR2230085.contigs.RAST.CDS.406
   MetaNetX MNXR102507

13. Fructose-Bisphosphate Aldolase, EC 4.1.2.13
   D-Fructose 1,6-bisphosphate ⇌ Dihydroxyacetone phosphate + Glyceraldehyde 3-phosphate  (cytosol)
   Genes: ERR2230085.contigs.RAST.CDS.530 or ERR2230085.contigs.RAST.CDS.1187
   Rhea 14732; KEGG R01068; MetaNetX MNXR99459

14. Triose-Phosphate Isomerase, EC 5.3.1.1
   Dihydroxyacetone phosphate ⇌ Glyceraldehyde 3-phosphate  (cytosol)
   Genes: ERR2230085.contigs.RAST.CDS.2188 or ERR2230085.contigs.RAST.CDS.2189
   KEGG R01015; MetaNetX MNXR104918

15. Glyceraldehyde-3-Phosphate Dehydrogenase, EC 1.2.1.12, 1.2.1.59
   Glyceraldehyde 3-phosphate + NAD+ + phosphate ⇌ 3-Phospho-D-glyceroyl phosphate + H+ + NADH  (cytosol)
   Genes: ERR2230085.contigs.RAST.CDS.1732
   Rhea 10303; KEGG R01061; MetaNetX MNXR100040

16. Phosphoglycerate Kinase, EC 2.7.2.3
   3-Phospho-D-glycerate + ATP ⇌ 3-Phospho-D-glyceroyl phosphate + ADP  (cytosol)
   Genes: ERR2230085.contigs.RAST.CDS.2371
   Rhea 14804; KEGG R01512; MetaNetX MNXR102538

17. Glucose-6-Phosphate Isomerase, EC 5.3.1.9
   D-Glucose 6-phosphate ⇌ D-Fructose 6-phosphate  (cytosol)
   Genes: ERR2230085.contigs.RAST.CDS.322 or ERR2230085.contigs.RAST.CDS.2669
   MetaNetX MNXR102535

18. phosphoglucomutase, EC 5.4.2.2
   beta D-Glucose 1-phosphate ⇌ beta-D-glucose 6-phosphate  (cytosol)
   Genes: ERR2230085.contigs.RAST.CDS.317
   MetaNetX MNXR6562

19. Phosphoglucomutase, EC 5.4.2.2, 5.4.2.5, 5.4.2.8
   D-Glucose 1-phosphate ⇌ D-Glucose 6-phosphate  (cytosol)
   Genes: ERR2230085.contigs.RAST.CDS.1973
   KEGG R08639; MetaNetX MNXR102548

20. ATPD-glucose 6-phosphotransferase, EC 2.7.1.1
   ATP + beta D-glucose → ADP + beta-D-glucose 6-phosphate + H+  (cytosol)
   Genes: ERR2230085.contigs.RAST.CDS.2671 or ERR2230085.contigs.RAST.CDS.1913
   MetaNetX MNXR5673

21. pyruvate dehydrogenase (dihydrolipoamide dehydrogenase), EC 1.8.1.4
   dihydrolipoamide + NAD+ → H+ + lipoamide + NADH  (cytosol)
   Genes: ERR2230085.contigs.RAST.CDS.2356
   MetaNetX MNXR55548

22. Phosphofructokinase, EC 2.7.1.11
   ATP + D-Tagatose 6-phosphate → ADP + H+ + D-Tagatose 1,6-biphosphate  (cytosol)
   Genes: ERR2230085.contigs.RAST.CDS.406
   MetaNetX MNXR4173

23. Phosphoglycerate Mutase, EC 5.4.2.1, 5.4.2.11, 5.4.2.12
   D-Glycerate 2-phosphate ⇌ 3-Phospho-D-glycerate  (cytosol)
   Genes: ERR2230085.contigs.RAST.CDS.2298 or ERR2230085.contigs.RAST.CDS.1021
   Rhea 15904; KEGG R01518; MetaNetX MNXR102547

24. D-Glyceraldehyde:NAD+ Oxidoreductase Ec:1.2.1.3
   D-Glyceraldehyde + H2O + NAD+ ⇌ D-glycerate + 2 H+ + NADH  (cytosol)
   Genes: ERR2230085.contigs.RAST.CDS.63
   MetaNetX MNXR2740

Subsystem: Glycolysis/gluconeogenesis